Organism: Sphaerisporangium siamense. Proteins placed by automatic annotation (unreviewed entries).

Sub-pathway: malonyl-CoA from acetyl-CoA
Step 1 of 1: biotin carboxylase (EC 6.3.4.14). Genes: BJ982_000657 (A0A7W7G629)
  N(6)-biotinyl-L-lysyl-[protein] + hydrogencarbonate + ATP = N(6)-carboxybiotinyl-L-lysyl-[protein] + ADP + phosphate + H(+) [RHEA:13501]
Step 1 of 1: acetyl-CoA carboxytransferase (EC 2.1.3.15). Genes: accA (BJ982_000655, A0A7W7D571), accD (BJ982_005508, A0A7W7DBV4)
  N(6)-carboxybiotinyl-L-lysyl-[protein] + acetyl-CoA = N(6)-biotinyl-L-lysyl-[protein] + malonyl-CoA [RHEA:54728]

Pathway: malonyl-CoA biosynthesis (lipid metabolism) in Sphaerisporangium siamense.
